Organism: Aliidiomarina minuta. Proteins placed by automatic annotation (unreviewed entries).

Sub-pathway: GDP-alpha-D-mannose from alpha-D-mannose 1-phosphate (GTP route)
Step 1 of 1: mannose-1-phosphate guanylyltransferase (EC 2.7.7.13). Genes: CWE09_05975 (A0A432W826)
  alpha-D-mannose 1-phosphate + GTP + H(+) = GDP-alpha-D-mannose + diphosphate [RHEA:15229]

Pathway: GDP-alpha-D-mannose biosynthesis (nucleotide-sugar biosynthesis) in Aliidiomarina minuta.
